EMBL GEMs Devosia riboflavina IFO13584: Glycine and Serine Metabolism
Organism: Devosia riboflavina IFO13584
10 reactions and 12 genes.
The model file names no subsystems; reactions are grouped by the subsystem or pathway that their identifiers have in BiGG, VMH, KEGG or MetaCyc, so a group may be only a fragment of its pathway.

reaction | equation | compartment | EC | gene rule | PMID
DSERDHr: D-serine dehydrogenase | NADP+ + D-Serine <=> 2-Aminomalonate semialdehyde + H+ + NADPH | cytosol | - | WP_035084134.1 | -
LSERDHr: L-serine dehydrogenase | NADP+ + L-Serine <=> 2-Aminomalonate semialdehyde + H+ + NADPH | cytosol | 1.1.1.276 | WP_035084134.1 or WP_035087565.1 | -
GLYCK2: Glycerate kinase | ATP + (R)-Glycerate => D-Glycerate 2-phosphate + ADP + H+ | cytosol | 2.7.1.31 | WP_035079794.1 | -
PGCD: Phosphoglycerate dehydrogenase | 3-Phospho-D-glycerate + NAD+ => 3-Phosphohydroxypyruvate + H+ + NADH | cytosol | 1.1.1.95 | WP_035084162.1 or WP_035085740.1 | -
PSERT: Phosphoserine transaminase | 3-Phosphohydroxypyruvate + L-Glutamate => 2-Oxoglutarate + O-Phospho-L-serine | cytosol | 2.6.1.52 | WP_035085739.1 | -
PSP_L: Phosphoserine phosphatase (L-serine) | H2O + O-Phospho-L-serine => Phosphate + L-Serine | cytosol | 3.1.3.3 | WP_035087189.1 | -
GHMT2r: Glycine hydroxymethyltransferase, reversible | L-Serine + 5,6,7,8-Tetrahydrofolate <=> Glycine + H2O + 5,10-Methylenetetrahydrofolate | cytosol | 2.1.2.1 | WP_035081606.1 | -
GLYAT: Glycine C-acetyltransferase | Acetyl-CoA + Glycine <=> L-2-Amino-3-oxobutanoate + CoA | cytosol | 2.3.1.37 | WP_035087369.1 | -
SERD_L: L-serine deaminase | L-Serine => Ammonium + Pyruvate | cytosol | 4.3.1.19 | WP_035077938.1 or WP_035086282.1 | -
THRD: L-threonine dehydrogenase | NAD+ + L-Threonine => L-2-Amino-3-oxobutanoate + H+ + NADH | cytosol | 1.1.1.103 | WP_035087153.1 | -